KDO(2)-lipid A biosynthesis in Halocynthiibacter styelae

Class: Glycolipid biosynthesis. Proteins placed by automatic annotation (unreviewed entries).

Other members. Genes: acpP (H1D41_10580, A0A8J7IEU1)
